microRNA family: miR-33 (seed UGCAUUG)
Species: Xenopus tropicalis
Database: TargetScanHuman 8.0
Description: Members: xtr-miR-33a GUGCAUUGUAGUUGCAUUG; xtr-miR-33b GUGCAUUGUUGUUGCAUUG
Method: default predictions from seed matches in 3' UTRs; a lower score predicts stronger repression; sites lie in this species' sequence aligned to the human 3' UTR, and genes are matched by the human symbol

Cumulative weighted context++ score -0.4 or lower (8):
abca1, cdk6, en2, grem1, KIAA0087, rimbp2, RP11-113D6.10, znf281

Score from -0.4 to -0.2 (18):
fgf14, fam222b, ano8, KCTD8, grb10, sall1, cdk8, sema3a, uncx, tnks, ahcyl1, eef1a1, epc2, znf804b, mapk6, grik2, npc1, cables1

Score weaker than -0.2, or not scored (89):
pcdhac2, PCDHAC1, plppr4, slc6a5, pcdha13, pcdha5, PCDHA10, zswim6, papola, usp32, st18, qki, pdgfra, caln1, rfx7, tmem260, bach2, eif2s2, foxp1, atp1b1, lrrc4, DDX3Y, map4k4, ebf1, scn8a,
mlst8, ccdc85a, USP6, vcan, sgcd, adamts3, meis1, epha4, CCDC144A, rnf150, ythdf3, samd4a, pcdha8, tsc22d2, itgbl1, PCDHA1, hnrnpa3, ppp1r9a, PCDHA7, pcdh7, ank3, PCDHA2, adgrb3, yap1, PCDHA4,
robo2, celf2, mthfd2, bcl11b, rims2, grm8, znf385b, pdpk1, pcdha6, ddx3x, pde7a, zfp36l1, larp4b, PCDHA9, zfhx4, trmt5, pcdh10, cs, PCDHA12, twist1, mrs2, cpeb2, esrrg, scin, PCDHA11,
nlgn1, hmgn1, runx1t1, tbx15, zfpm2, rock1, arid5b, nav3, ark2c, pcnx1, tshz1, cadm2, PCDHA3, grid2
